1-deoxy-D-xylulose 5-phosphate biosynthesis in Dyadobacter soli

Class: Metabolic intermediate biosynthesis. Proteins placed by automatic annotation (unreviewed entries).

Sub-pathway: 1-deoxy-D-xylulose 5-phosphate from D-glyceraldehyde 3-phosphate and pyruvate
Step 1 of 1: 1-deoxy-D-xylulose-5-phosphate synthase (EC 2.2.1.7). Genes: dxs (SAMN04487996_114225, A0A1G7R284)
  D-glyceraldehyde 3-phosphate + pyruvate + H(+) = 1-deoxy-D-xylulose 5-phosphate + CO2 [RHEA:12605]
